# Folate biosynthesis - Denitratisoma oestradiolicum
KEGG pathway doe00790
Organism: Denitratisoma oestradiolicum (Prokaryotes > Bacteria > Betaproteobacteria > Denitratisoma)
Derived from the reference map by orthology, which does not show that the pathway is active here.
Class: Metabolism > Metabolism of cofactors and vitamins

## Tetrahydrofolate biosynthesis, GTP => THF (module M00126, complete in this genome)
Step 1: GTP => Formamidopyrimidine nucleoside triphosphate. GTP + H2O <=> Formamidopyrimidine nucleoside triphosphate (R00428, EC 3.5.4.16). Catalysed by GTP cyclohydrolase IA: folE (DENOEST_0818); GTP cyclohydrolase IB: folE2 (DENOEST_0970).
Step 2: Formamidopyrimidine nucleoside triphosphate => 2,5-Diaminopyrimidine nucleoside triphosphate. Formamidopyrimidine nucleoside triphosphate + H2O <=> 2,5-Diaminopyrimidine nucleoside triphosphate + Formate (R05046, EC 3.5.4.16). Catalysed by GTP cyclohydrolase IA: folE; GTP cyclohydrolase IB: folE2.
Step 3: 2,5-Diaminopyrimidine nucleoside triphosphate <=> 2,5-Diamino-6-(5'-triphosphoryl-3',4'-trihydroxy-2'-oxopentyl)-amino-4-oxopyrimidine (R05048, EC 3.5.4.16). Catalysed by GTP cyclohydrolase IA: folE; GTP cyclohydrolase IB: folE2.
Step 4: 2,5-Diamino-6-(5'-triphosphoryl-3',4'-trihydroxy-2'-oxopentyl)-amino-4-oxopyrimidine => 7,8-Dihydroneopterin 3'-triphosphate. 7,8-Dihydroneopterin 3'-triphosphate + H2O <=> 2,5-Diamino-6-(5'-triphosphoryl-3',4'-trihydroxy-2'-oxopentyl)-amino-4-oxopyrimidine (R04639, EC 3.5.4.16). Catalysed by GTP cyclohydrolase IA: folE; GTP cyclohydrolase IB: folE2.
Step 5: 7,8-Dihydroneopterin 3'-triphosphate => Dihydroneopterin phosphate. 7,8-Dihydroneopterin 3'-triphosphate + H2O <=> Dihydroneopterin phosphate + Diphosphate (R04638, EC 3.6.1.67). Catalysed by dihydroneopterin triphosphate diphosphatase: nudB (DENOEST_0308).
Step 6: Dihydroneopterin phosphate => 7,8-Dihydroneopterin. Reaction R04621. No gene is listed for this step.
Step 7: 7,8-Dihydroneopterin => 6-(Hydroxymethyl)-7,8-dihydropterin. 7,8-Dihydroneopterin <=> Glycolaldehyde + 6-(Hydroxymethyl)-7,8-dihydropterin (R03504, EC 4.1.2.25). Catalysed by 7,8-dihydroneopterin aldolase/epimerase/oxygenase: DENOEST_3483.
Step 8: 6-(Hydroxymethyl)-7,8-dihydropterin => 6-Hydroxymethyl-7,8-dihydropterin diphosphate. ATP + 6-(Hydroxymethyl)-7,8-dihydropterin <=> AMP + 6-Hydroxymethyl-7,8-dihydropterin diphosphate (R03503, EC 2.7.6.3). Catalysed by 2-amino-4-hydroxy-6-hydroxymethyldihydropteridine diphosphokinase: folK (DENOEST_0802).
Step 9: From the product of step 7: 6-(Hydroxymethyl)-7,8-dihydropterin => Dihydropteroate. 6-(Hydroxymethyl)-7,8-dihydropterin + 4-Aminobenzoate <=> Dihydropteroate + H2O (R03066, EC 2.5.1.15). Catalysed by dihydropteroate synthase: folP (DENOEST_2330).
Step 10: From the product of step 8: 6-Hydroxymethyl-7,8-dihydropterin diphosphate => Dihydropteroate. 6-Hydroxymethyl-7,8-dihydropterin diphosphate + 4-Aminobenzoate <=> Diphosphate + Dihydropteroate (R03067, EC 2.5.1.15). Catalysed by dihydropteroate synthase: folP.
Step 11: Dihydropteroate => Dihydrofolate. ATP + Dihydropteroate + L-Glutamate <=> ADP + Orthophosphate + Dihydrofolate (R02237, EC 6.3.2.12, 6.3.2.17). Catalysed by dihydrofolate synthase / folylpolyglutamate synthase: folC (DENOEST_0748).
Step 12: Dihydrofolate <=> Tetrahydrofolate. Tetrahydrofolate + NAD+ <=> Dihydrofolate + NADH + H+ (R00936, EC 1.5.1.3). Catalysed by dihydrofolate reductase: folA (DENOEST_3586). Alternatively: Tetrahydrofolate + NADP+ <=> Dihydrofolate + NADPH + H+ (R00939, EC 1.5.1.3). Catalysed by dihydrofolate reductase: folA.

## PreQ1 biosynthesis, GTP => 7-Aminomethyl-7-deazaguanine (module M00988, complete in this genome)
Step 1: GTP => Formamidopyrimidine nucleoside triphosphate. Reaction R00428 (folE, folE2), as in step 1 of module M00126.
Step 2: Formamidopyrimidine nucleoside triphosphate => 2,5-Diaminopyrimidine nucleoside triphosphate. Reaction R05046 (folE, folE2), as in step 2 of module M00126.
Step 3: 2,5-Diaminopyrimidine nucleoside triphosphate => 2,5-Diamino-6-(5'-triphosphoryl-3',4'-trihydroxy-2'-oxopentyl)-amino-4-oxopyrimidine. Reaction R05048 (folE, folE2), as in step 3 of module M00126.
Step 4: 2,5-Diamino-6-(5'-triphosphoryl-3',4'-trihydroxy-2'-oxopentyl)-amino-4-oxopyrimidine => 7,8-Dihydroneopterin 3'-triphosphate. Reaction R04639 (folE, folE2), as in step 4 of module M00126.
Step 5: 7,8-Dihydroneopterin 3'-triphosphate => 6-Carboxy-5,6,7,8-tetrahydropterin. 7,8-Dihydroneopterin 3'-triphosphate + H2O <=> 6-Carboxy-5,6,7,8-tetrahydropterin + Acetaldehyde + Triphosphate (R09959, EC 4.1.2.50). Catalysed by 6-pyruvoyltetrahydropterin/6-carboxytetrahydropterin synthase: DENOEST_1479.
Step 6: 6-Carboxy-5,6,7,8-tetrahydropterin => 7-Carboxy-7-carbaguanine. 6-Carboxy-5,6,7,8-tetrahydropterin <=> 7-Carboxy-7-carbaguanine + Ammonia (R10002, EC 4.3.99.3). Catalysed by 7-carboxy-7-deazaguanine synthase: queE (DENOEST_3433).
Step 7: 7-Carboxy-7-carbaguanine => 7-Cyano-7-carbaguanine. 2 ATP + Ammonia + 7-Carboxy-7-carbaguanine <=> 2 AMP + 2 Diphosphate + 7-Cyano-7-carbaguanine (R09978, EC 6.3.4.20). Catalysed by 7-cyano-7-deazaguanine synthase: queC (DENOEST_3434).
Step 8: 7-Cyano-7-carbaguanine => 7-Aminomethyl-7-carbaguanine. 7-Aminomethyl-7-carbaguanine + 2 NADP+ <=> 7-Cyano-7-carbaguanine + 2 NADPH + 2 H+ (R07605, EC 1.7.1.13). Catalysed by 7-cyano-7-deazaguanine reductase: queF (DENOEST_1004).

## Molybdenum cofactor biosynthesis, GTP => molybdenum cofactor (module M00880, complete in this genome)
Step 1: GTP => (8S)-3',8-Cyclo-7,8-dihydroguanosine 5'-triphosphate. GTP + S-Adenosyl-L-methionine + Reduced acceptor <=> (8S)-3',8-Cyclo-7,8-dihydroguanosine 5'-triphosphate + 5'-Deoxyadenosine + L-Methionine + Acceptor (R09394, EC 4.1.99.22). Catalysed by GTP 3',8-cyclase: moaA (DENOEST_1078), moaA (DENOEST_1996).
Step 2: (8S)-3',8-Cyclo-7,8-dihydroguanosine 5'-triphosphate => Precursor Z. (8S)-3',8-Cyclo-7,8-dihydroguanosine 5'-triphosphate + H2O <=> Precursor Z + Diphosphate (R11372, EC 4.6.1.17). Catalysed by cyclic pyranopterin monophosphate synthase: moaC (DENOEST_1432).
Step 3: Precursor Z => Molybdopterin. Precursor Z + 2 Thiocarboxy-[sulfur-carrier protein] <=> Molybdopterin + 2 Sulfur-carrier protein (R09395, EC 2.8.1.12). Catalysed by molybdopterin synthase catalytic subunit: moaE (DENOEST_0986).
Step 4: Molybdopterin => Adenylated molybdopterin. ATP + Molybdopterin <=> Diphosphate + Adenylated molybdopterin (R09726, EC 2.7.7.75). Catalysed by molybdopterin adenylyltransferase: mogA (DENOEST_3570).
Step 5: Adenylated molybdopterin => Molybdoenzyme molybdenum cofactor. Adenylated molybdopterin + Molybdate <=> Molybdoenzyme molybdenum cofactor + AMP + H2O (R09735, EC 2.10.1.1). Catalysed by molybdopterin molybdotransferase: moeA (DENOEST_0455).

## Further reactions
- GTP => 2,5-Diamino-6-(5-phospho-D-ribosylamino)pyrimidin-4(3H)-one. GTP + 4 H2O <=> Formate + 2,5-Diamino-6-(5-phospho-D-ribosylamino)pyrimidin-4(3H)-one + 2 Orthophosphate (R00425, EC 3.5.4.25). Catalysed by 3,4-dihydroxy 2-butanone 4-phosphate synthase / GTP cyclohydrolase II: ribB (DENOEST_3799).
- 7,8-Dihydroneopterin 3'-triphosphate => 6-Pyruvoyltetrahydropterin. 7,8-Dihydroneopterin 3'-triphosphate <=> 6-Pyruvoyltetrahydropterin + Triphosphate (R04286, EC 4.2.3.12). Catalysed by 6-pyruvoyltetrahydropterin/6-carboxytetrahydropterin synthase: DENOEST_1479.
- 7,8-Dihydroneopterin => 7,8-Dihydroxanthopterin. 7,8-Dihydroneopterin + Oxygen <=> 7,8-Dihydroxanthopterin + Formate + Glycolaldehyde (R11037, EC 1.13.11.81). Catalysed by 7,8-dihydroneopterin aldolase/epimerase/oxygenase: DENOEST_3483.
- 7,8-Dihydroneopterin <=> 7,8-Dihydromonapterin (R11073, EC 5.1.99.8). Catalysed by 7,8-dihydroneopterin aldolase/epimerase/oxygenase: DENOEST_3483.
- Dihydrofolate <=> Folate. Dihydrofolate + NAD+ <=> Folate + NADH + H+ (R02235, EC 1.5.1.3). Catalysed by dihydrofolate reductase: folA.
- Folate => Tetrahydrofolate. Tetrahydrofolate + 2 NAD+ <=> Folate + 2 NADH + 2 H+ (R00937, EC 1.5.1.3). Catalysed by dihydrofolate reductase: folA.
- Tetrahydrofolate <=> THF-L-glutamate. ATP + Tetrahydrofolate + L-Glutamate <=> ADP + Orthophosphate + THF-L-glutamate (R00942, EC 6.3.2.17). Catalysed by dihydrofolate synthase / folylpolyglutamate synthase: folC.
- Folate => Tetrahydrofolate. Tetrahydrofolate + 2 NADP+ <=> Folate + 2 NADPH + 2 H+ (R00940, EC 1.5.1.3). Catalysed by dihydrofolate reductase: folA.
- Dihydrofolate <=> Folate. Dihydrofolate + NADP+ <=> Folate + NADPH + H+ (R02236, EC 1.5.1.3). Catalysed by dihydrofolate reductase: folA.
- 4a-Hydroxytetrahydrobiopterin => Dihydrobiopterin. 4a-Hydroxytetrahydrobiopterin <=> Dihydrobiopterin + H2O (R04734, EC 4.2.1.96). Catalysed by 4a-hydroxytetrahydrobiopterin dehydratase: DENOEST_3283.
- 7,8-Dihydrobiopterin => Tetrahydrobiopterin. Tetrahydrobiopterin + NADP+ <=> 7,8-Dihydrobiopterin + NADPH + H+ (R11765, EC 1.5.1.3, 1.5.1.33). Catalysed by dihydrofolate reductase: folA; pteridine reductase: DENOEST_3780.
- Molybdoenzyme molybdenum cofactor => Guanylyl molybdenum cofactor. Molybdoenzyme molybdenum cofactor + GTP <=> Guanylyl molybdenum cofactor + Diphosphate (R11581, EC 2.7.7.77). Catalysed by molybdenum cofactor guanylyltransferase: mobA (DENOEST_1077).
- Chorismate => 4-Amino-4-deoxychorismate. Chorismate + L-Glutamine <=> 4-Amino-4-deoxychorismate + L-Glutamate (R01716, EC 2.6.1.85). Catalysed by para-aminobenzoate synthetase / 4-amino-4-deoxychorismate lyase: DENOEST_0665.
- 4-Amino-4-deoxychorismate => 4-Aminobenzoate. 4-Amino-4-deoxychorismate <=> 4-Aminobenzoate + Pyruvate (R05553, EC 4.1.3.38). Catalysed by para-aminobenzoate synthetase / 4-amino-4-deoxychorismate lyase: DENOEST_0665.
- Biopterin => Tetrahydrobiopterin. Tetrahydrobiopterin + 2 NADP+ <=> Biopterin + 2 NADPH + 2 H+ (R01812, EC 1.5.1.33). Catalysed by pteridine reductase: DENOEST_3780.
- Biopterin => 7,8-Dihydrobiopterin. 7,8-Dihydrobiopterin + NADP+ <=> Biopterin + NADPH + H+ (R12644, EC 1.5.1.33). Catalysed by pteridine reductase: DENOEST_3780.
- THF-polyglutamate <=> THF-polyglutamate. ATP + THF-polyglutamate(n) + L-Glutamate <=> ADP + Orthophosphate + THF-polyglutamate(n+1) (R04241, EC 6.3.2.17). Catalysed by dihydrofolate synthase / folylpolyglutamate synthase: folC.

## Modules complete in this genome
- Tetrahydrofolate biosynthesis, GTP => THF (M00126)
- Molybdenum cofactor biosynthesis, GTP => molybdenum cofactor (M00880)
- PreQ1 biosynthesis, GTP => 7-Aminomethyl-7-deazaguanine (M00988)
